Organism: Asparagus officinalis
Source: MapMan bin assignment (PLAZA 5.0)

Genes assigned to this bin (3):
- evm.TU.AsparagusV1_02.1467.V1.1
- evm.TU.AsparagusV1_03.2008.V1.1
- evm.TU.AsparagusV1_03.2591.V1.1

MapMan bin: Protein modification > phosphorylation > TKL protein kinase superfamily > protein kinase (LRR-XV)
Identifier: 18.4.1.15
Parent bin: Protein modification > phosphorylation > TKL protein kinase superfamily
